Hydrogen sulfide biosynthesis in Mycolicibacterium arabiense

Class: Sulfur metabolism. Proteins placed by automatic annotation (unreviewed entries).

Sub-pathway: sulfite from sulfate
Step 1 of 3: sulfate adenylyltransferase (EC 2.7.7.4). Genes: cysD (MARA_56440, A0A7I7S7C0)
  sulfate + ATP + H(+) = adenosine 5'-phosphosulfate + diphosphate [RHEA:18133]
Step 1 of 3: sulfate adenylyltransferase (EC 2.7.7.4); adenylyl-sulfate kinase (EC 2.7.1.25). Genes: cysC (MARA_34160, A0A7I7RZ71), cysNC (MARA_56450, A0A7I7S5S2)
  sulfate + ATP + H(+) = adenosine 5'-phosphosulfate + diphosphate [RHEA:18133]
  adenosine 5'-phosphosulfate + ATP = 3'-phosphoadenylyl sulfate + ADP + H(+) [RHEA:24152]
